Glycerolipid metabolism - Agrobacterium leguminum
KEGG pathway aleg00561
Organism: Agrobacterium leguminum (Prokaryotes > Bacteria > Alphaproteobacteria > Agrobacterium)
Derived from the reference map by orthology, which does not show that the pathway is active here.
Class: Metabolism > Lipid metabolism

[Reactions]
* 1-Acyl-sn-glycerol 3-phosphate => Phosphatidate. Phosphatidate + CoA <=> 1-Acyl-sn-glycerol 3-phosphate + Acyl-CoA (R02241, EC 2.3.1.51). Catalysed by 1-acyl-sn-glycerol-3-phosphate acyltransferase: CFBP4996_17625.
* Glycerol => sn-Glycerol 3-phosphate. ATP + Glycerol <=> ADP + sn-Glycerol 3-phosphate (R00847, EC 2.7.1.30). Catalysed by glycerol kinase: CFBP4996_07820, glpK (CFBP4996_19910), CFBP4996_22660.
* Acyl phosphate + sn-Glycerol 3-phosphate => 1-Acyl-sn-glycerol 3-phosphate. Acyl phosphate + sn-Glycerol 3-phosphate <=> 1-Acyl-sn-glycerol 3-phosphate + Orthophosphate (R12241, EC 2.3.1.275). Catalysed by acyl phosphate:glycerol-3-phosphate acyltransferase: plsY (CFBP4996_04890).
* 1,2-Diacyl-sn-glycerol => Phosphatidate. ATP + 1,2-Diacyl-sn-glycerol <=> ADP + Phosphatidate (R02240, EC 2.7.1.107). Catalysed by diacylglycerol kinase (ATP): CFBP4996_07760.
* Digalactosyl-diacylglycerol => 1,2-Diacyl-3-beta-D-galactosyl-sn-glycerol. Digalactosyl-diacylglycerol + H2O <=> 1,2-Diacyl-3-beta-D-galactosyl-sn-glycerol + D-Galactose (R04470, EC 3.2.1.22). Catalysed by alpha-galactosidase: CFBP4996_24645, CFBP4996_24670; alpha-galactosidase: CFBP4996_25815.
* 1,2-Diacyl-sn-glycerol => 1,2-Diacyl-3-alpha-D-glucosyl-sn-glycerol. UDP-glucose + 1,2-Diacyl-sn-glycerol <=> UDP + 1,2-Diacyl-3-alpha-D-glucosyl-sn-glycerol (R10850, EC 2.4.1.337). Catalysed by 1,2-diacylglycerol 3-alpha-glucosyltransferase/glucuronosyltransferase: CFBP4996_09860.
* Glycerone => Glycerone phosphate. Phosphoenolpyruvate + Glycerone <=> Pyruvate + Glycerone phosphate (R01012, EC 2.7.1.121). Catalysed by phosphoenolpyruvate---glycerone phosphotransferase subunit DhaK: CFBP4996_05390; phosphoenolpyruvate---glycerone phosphotransferase subunit DhaL: dhaL (CFBP4996_05395).
* D-Glyceraldehyde <=> D-Glycerate. D-Glyceraldehyde + NAD+ + H2O <=> D-Glycerate + NADH + H+ (R01752, EC 1.2.1.3). Catalysed by aldehyde dehydrogenase (NAD+): CFBP4996_16615, CFBP4996_20545.
* D-Glycerate => 2-Phospho-D-glycerate. D-Glycerate + ATP <=> 2-Phospho-D-glycerate + ADP (R08572, EC 2.7.1.165). Catalysed by glycerate 2-kinase: CFBP4996_20340; glycerate 2-kinase: CFBP4996_15635.
* Glycerol <=> D-Glyceraldehyde. Glycerol + NADP+ <=> D-Glyceraldehyde + NADPH + H+ (R01041, EC 1.1.1.2). Catalysed by alcohol dehydrogenase (NADP+): CFBP4996_06140, CFBP4996_08360.
* Acyl-[acyl-carrier protein] => Acyl phosphate. Acyl-[acyl-carrier protein] + Orthophosphate <=> Acyl phosphate + Acyl-carrier protein (R12240, EC 2.3.1.274). Catalysed by phosphate acyltransferase: plsX (CFBP4996_04280).
